Organism: Aegilops umbellulata

Inferred computationally, by protein orthology, from the curated rice pathway; names of forms and residue numbers follow that pathway's proteins.

Steps:

1. Conversion of Glu-6P into Inositol-3P
Inputs: Glc6P
Outputs: I3P
Location: cytosol
Catalyst: AeUmb.TA1851.r1.4UG0038050, inositol-3-phosphate synthase activity (EC 5.5.1.4)
Where:
  Glc6P = D-glucopyranose 6-phosphate
  I3P = 1D-myo-inositol 3-phosphate
Leads on, in another pathway, to: Conversion of Inositol-3P into InsP2

Genes (1): AeUmb.TA1851.r1.4UG0038050

Pathway: Myo-inositol biosynthesis
Plant Reactome R-AUM-1119378; GO: inositol biosynthetic process (GO:0006021)

Parent pathway: Secondary metabolism